One subsystem of AGORA2 Arcanobacterium haemolyticum DSM 20595, a genome-scale metabolic model of Arcanobacterium haemolyticum DSM 20595, version 2.01: 142 reactions and 77 genes.

1. 2-Demethylmenaquinone 8 uptake via ABC transporter
   2-Demethylmenaquinone 8 [extracellular space] + ATP [cytosol] + H2O [cytosol] => 2-Demethylmenaquinone 8 [cytosol] + ADP [cytosol] + H+ [cytosol] + phosphate [cytosol]

2. 4-aminobenzoic acid transport via proton symport
   4-Aminobenzoate [extracellular space] + H+ [extracellular space] => 4-Aminobenzoate [cytosol] + H+ [cytosol]

3. N-Acetyl-D-glucosamine transport via PEP:Pyr PTS, EC 2.7.1.69
   N-acetyl-D-glucosamine [extracellular space] + Phosphoenolpyruvate [cytosol] => N-acetyl-D-glucosamine 6-phosphate(2-) [cytosol] + Pyruvate [cytosol]
   Genes: g.2746.peg.841 and g.2746.peg.841 and g.2746.peg.288 and g.2746.peg.389
   MetaNetX MNXR81468

4. acetate transporter
   Acetate [extracellular space] <=> Acetate [cytosol]

5. L-alanyl-L-aspartate transport via ABC system
   L-alanyl-L-aspartate [extracellular space] + ATP [cytosol] + H2O [cytosol] => ADP [cytosol] + L-alanyl-L-aspartate [cytosol] + H+ [cytosol] + phosphate [cytosol]
   Genes: g.2746.peg.461 or (g.2746.peg.1590 or g.2746.peg.137) or g.2746.peg.1079
   MetaNetX MNXR66728

6. L-alanyl-L-glutamine transport via ABC system
   L-alanyl-L-glutamine [extracellular space] + ATP [cytosol] + H2O [cytosol] => ADP [cytosol] + L-alanyl-L-glutamine [cytosol] + H+ [cytosol] + phosphate [cytosol]
   Genes: g.2746.peg.461 or (g.2746.peg.137 or g.2746.peg.1590) or g.2746.peg.1079
   MetaNetX MNXR66733

7. L-alanyl-L-glutamate transport via ABC system
   L-alanyl-L-glutamate [extracellular space] + ATP [cytosol] + H2O [cytosol] => ADP [cytosol] + L-alanyl-L-glutamate [cytosol] + H+ [cytosol] + phosphate [cytosol]
   Genes: g.2746.peg.461 or (g.2746.peg.137 or g.2746.peg.1590) or g.2746.peg.1079
   MetaNetX MNXR27782

8. L-alanylglycine transport via ABC system
   L-alanylglycine [extracellular space] + ATP [cytosol] + H2O [cytosol] => ADP [cytosol] + L-alanylglycine [cytosol] + H+ [cytosol] + phosphate [cytosol]
   Genes: g.2746.peg.461 or (g.2746.peg.1590 or g.2746.peg.137) or g.2746.peg.1079
   MetaNetX MNXR66734

9. L-alanyl-L-histidine transport via ABC system
   L-alanyl-L-histidine [extracellular space] + ATP [cytosol] + H2O [cytosol] => ADP [cytosol] + L-alanyl-L-histidine [cytosol] + H+ [cytosol] + phosphate [cytosol]
   Genes: g.2746.peg.461 or (g.2746.peg.1590 or g.2746.peg.137) or g.2746.peg.1079
   MetaNetX MNXR66735

10. L-alanyl-L-leucine transport via ABC system
   L-alanyl-L-leucine [extracellular space] + ATP [cytosol] + H2O [cytosol] => ADP [cytosol] + L-alanyl-L-leucine [cytosol] + H+ [cytosol] + phosphate [cytosol]
   Genes: g.2746.peg.461 or (g.2746.peg.137 or g.2746.peg.1590) or g.2746.peg.1079
   MetaNetX MNXR66736

11. Transport of Alanine via Pat4
   L-alanine [extracellular space] <=> L-alanine [cytosol]
   Genes: 644284.3.575.peg

12. L-alanyl-L-threonine transport via ABC system
   L-alanyl-L-threonine [extracellular space] + ATP [cytosol] + H2O [cytosol] => ADP [cytosol] + L-alanyl-L-threonine [cytosol] + H+ [cytosol] + phosphate [cytosol]
   Genes: g.2746.peg.461 or (g.2746.peg.137 or g.2746.peg.1590) or g.2746.peg.1079
   MetaNetX MNXR79909

13. Allatoin transport in via proton symport
   Allantoin [extracellular space] + H+ [extracellular space] <=> Allantoin [cytosol] + H+ [cytosol]
   Genes: g.2746.peg.594
   MetaNetX MNXR81660

14. arbutin transport via PEP:Pyr PTS
   Arbutin [extracellular space] + Phosphoenolpyruvate [cytosol] => Arbutin 6-phosphate [cytosol] + Pyruvate [cytosol]
   Genes: g.2746.peg.214 and g.2746.peg.214 and g.2746.peg.389 and g.2746.peg.288 and g.2746.peg.214
   MetaNetX MNXR27756

15. L arginine transport in via proton symport
   L-arginine [extracellular space] + H+ [extracellular space] => L-arginine [cytosol] + H+ [cytosol]
   MetaNetX MNXR786

16. L-asparagine reversible transport via proton symport
   L-asparagine [extracellular space] + H+ [extracellular space] <=> L-asparagine [cytosol] + H+ [cytosol]
   MetaNetX MNXR849

17. Calcium transport via proton antiport, irreversible
   calcium(2+) [extracellular space] + H+ [cytosol] => calcium(2+) [cytosol] + H+ [extracellular space]
   MetaNetX MNXR1036

18. cadmium transport out via ABC system, EC 3.6.3.3, 3.6.3.46
   ATP [cytosol] + Cadmium [cytosol] + H2O [cytosol] => ADP [cytosol] + Cadmium [extracellular space] + H+ [cytosol] + phosphate [cytosol]
   Genes: g.2746.peg.682
   MetaNetX MNXR19981

19. L-cysteinylglycine transport via ABC system
   ATP [cytosol] + L-cysteinylglycine [extracellular space] + H2O [cytosol] => ADP [cytosol] + L-cysteinylglycine [cytosol] + H+ [cytosol] + phosphate [cytosol]
   Genes: g.2746.peg.461 or (g.2746.peg.1590 or g.2746.peg.137) or g.2746.peg.1079
   MetaNetX MNXR1130

20. choline transport via proton symport, reversible
   Choline [extracellular space] + H+ [extracellular space] <=> Choline [cytosol] + H+ [cytosol]
   Genes: g.2746.peg.984
   MetaNetX MNXR1146

21. CO2 Transporter via Diffusion
   CO2 [extracellular space] <=> CO2 [cytosol]
   MetaNetX MNXR96810

22. cytosine transport inout via proton symporter
   cytosine [extracellular space] + H+ [extracellular space] <=> cytosine [cytosol] + H+ [cytosol]
   Genes: g.2746.peg.594
   MetaNetX MNXR1308

23. Cobalt transport via ABC system
   ATP [cytosol] + Co2+ [extracellular space] + H2O [cytosol] => ADP [cytosol] + Co2+ [cytosol] + H+ [cytosol] + phosphate [cytosol]
   MetaNetX MNXR82019

24. D-Alanine Transport via Proton Symport
   D-alanine [extracellular space] + H+ [extracellular space] <=> D-alanine [cytosol] + H+ [cytosol]
   Genes: g.2746.peg.1100 or (unknown gene and g.2746.peg.1100)
   MetaNetX MNXR97135

25. M-diaminopimelic acid ABC transport
   meso-2,6-Diaminoheptanedioate [extracellular space] + ATP [cytosol] + H2O [cytosol] => meso-2,6-Diaminoheptanedioate [cytosol] + ADP [cytosol] + H+ [cytosol] + phosphate [cytosol]
   MetaNetX MNXR1433

26. Gemcitabine (2,2-difluorodeoxycytidine) Purine nucleoside ABC transporter
   ATP [cytosol] + Gemcitabine [extracellular space] + H2O [cytosol] => ADP [cytosol] + Gemcitabine [cytosol] + H+ [cytosol] + phosphate [cytosol]

27. 2,2-Difluorodeoxyuridine export
   2,2-Difluorodeoxyuridine [cytosol] => 2,2-Difluorodeoxyuridine [extracellular space]

28. Deoxyribose transport via ABC system
   ATP [cytosol] + 2-deoxy-D-ribose [extracellular space] + H2O [cytosol] => ADP [cytosol] + 2-deoxy-D-ribose [cytosol] + H+ [cytosol] + phosphate [cytosol]
   Genes: unknown gene and (g.2746.peg.938 or g.2746.peg.992) and unknown genes
   MetaNetX MNXR53371

29. d_Serine transport via proton symport
   H+ [extracellular space] + D-serine [extracellular space] <=> H+ [cytosol] + D-serine [cytosol]
   Genes: g.2746.peg.1100
   MetaNetX MNXR1803

30. D-Lactate Transport via Proton Symport
   H+ [extracellular space] + D-lactate [extracellular space] <=> H+ [cytosol] + D-lactate [cytosol]
   MetaNetX MNXR97838

31. iron (II) transport via ABC system
   ATP [cytosol] + Fe2+ [extracellular space] + H2O [cytosol] => ADP [cytosol] + Fe2+ [cytosol] + H+ [cytosol] + phosphate [cytosol]
   Genes: g.2746.peg.1573
   MetaNetX MNXR2211

32. iron (III) transport via ABC system, EC 3.6.3.30
   ATP [cytosol] + Fe3+ [extracellular space] + H2O [cytosol] => ADP [cytosol] + Fe3+ [cytosol] + H+ [cytosol] + phosphate [cytosol]
   MetaNetX MNXR2227

33. iron (III) dicitrate transport via ABC system
   ATP [cytosol] + 2 Citrate [extracellular space] + Fe3+ [extracellular space] + H2O [cytosol] => ADP [cytosol] + 2 Citrate [cytosol] + Fe3+ [cytosol] + H+ [cytosol] + phosphate [cytosol]
   Genes: g.2746.peg.1070 or g.2746.peg.1277
   MetaNetX MNXR2236

34. Folate Transport via Proton Symport
   Folate [extracellular space] + H+ [extracellular space] <=> Folate [cytosol] + H+ [cytosol]
   MetaNetX MNXR99612

35. formate transport via diffusion
   Formate [extracellular space] <=> Formate [cytosol]

36. D-fructose transport via PEP:Pyr PTS
   D-Fructose [extracellular space] + Phosphoenolpyruvate [cytosol] => D-Fructose 1-phosphate [cytosol] + Pyruvate [cytosol]
   Genes: unknown gene and g.2746.peg.288 and unknown gene and g.2746.peg.389 and unknown gene
   MetaNetX MNXR82881

37. fumarate irreversible transport via symport
   Fumarate [extracellular space] + H+ [extracellular space] => Fumarate [cytosol] + H+ [cytosol]

38. Galactitol transport via PEP:Pyr PTS
   galactitol [extracellular space] + Phosphoenolpyruvate [cytosol] => Galactitol 1-phosphate [cytosol] + Pyruvate [cytosol]
   Genes: unknown genes and g.2746.peg.288 and unknown gene and g.2746.peg.389
   MetaNetX MNXR2532

39. D-galactose transport via ABC system, EC 3.6.3.17
   ATP [cytosol] + D-Galactose [extracellular space] + H2O [cytosol] => ADP [cytosol] + D-Galactose [cytosol] + H+ [cytosol] + phosphate [cytosol]
   Genes: unknown gene and g.2746.peg.1340 and g.2746.peg.1089
   MetaNetX MNXR50923

40. D-Galactose Transport via Proton Symport
   D-Galactose [extracellular space] + 2 H+ [extracellular space] <=> D-Galactose [cytosol] + 2 H+ [cytosol]
   Genes: g.2746.peg.405
   MetaNetX MNXR100027

41. D-glucosamine transport via PEP:Pyr PTS
   D-Glucosamine [extracellular space] + Phosphoenolpyruvate [cytosol] => D-Glucosamine 6-phosphate [cytosol] + Pyruvate [cytosol]
   Genes: g.2746.peg.389 and g.2746.peg.288
   MetaNetX MNXR2545

42. D-glucose transport via ABC system, EC 3.6.3.17
   ATP [cytosol] + D-glucose [extracellular space] + H2O [cytosol] => ADP [cytosol] + D-glucose [cytosol] + H+ [cytosol] + phosphate [cytosol]
   MetaNetX MNXR93922

43. D-glucose transport via PEP:Pyr PTS
   D-glucose [extracellular space] + Phosphoenolpyruvate [cytosol] => D-Glucose 6-phosphate [cytosol] + Pyruvate [cytosol]
   Genes: (g.2746.peg.685 and unknown genes and g.2746.peg.288 and unknown gene and g.2746.peg.389 and g.2746.peg.685)
   MetaNetX MNXR93928

44. D-glucose transport in via proton symport
   D-glucose [extracellular space] + H+ [extracellular space] => D-glucose [cytosol] + H+ [cytosol]
   Genes: g.2746.peg.987 or g.2746.peg.405
   MetaNetX MNXR93933

45. Glycyl-L-asparagine transport via ABC system
   ATP [cytosol] + Glycyl-L-asparagine [extracellular space] + H2O [cytosol] => ADP [cytosol] + Glycyl-L-asparagine [cytosol] + H+ [cytosol] + phosphate [cytosol]
   Genes: g.2746.peg.461 or (g.2746.peg.137 or g.2746.peg.1590) or g.2746.peg.1079
   MetaNetX MNXR66738

46. Glycyl-L-aspartate transport via ABC system
   ATP [cytosol] + Glycyl-L-aspartate [extracellular space] + H2O [cytosol] => ADP [cytosol] + Glycyl-L-aspartate [cytosol] + H+ [cytosol] + phosphate [cytosol]
   Genes: g.2746.peg.461 or (g.2746.peg.1590 or g.2746.peg.137) or g.2746.peg.1079
   MetaNetX MNXR66732

47. glycerol-3-phosphate transport in via proton symport irreversible
   Glycerol 3-phosphate [extracellular space] + H+ [extracellular space] => Glycerol 3-phosphate [cytosol] + H+ [cytosol]
   Genes: g.2746.peg.399

48. Gly-Cys ABC transporter
   ATP [cytosol] + Gly-Cys [extracellular space] + H2O [cytosol] => ADP [cytosol] + Gly-Cys [cytosol] + H+ [cytosol] + phosphate [cytosol]
   Genes: g.2746.peg.461 or (g.2746.peg.1590 or g.2746.peg.137) or g.2746.peg.1079
   MetaNetX MNXR29608

49. Glycerol Transport via Channel
   Glycerol [cytosol] <=> Glycerol [extracellular space]
   Genes: g.2746.peg.438
   MetaNetX MNXR100343

50. Glycyl-L-glutamine transport via ABC system
   ATP [cytosol] + Glycyl-L-glutamine [extracellular space] + H2O [cytosol] => ADP [cytosol] + Glycyl-L-glutamine [cytosol] + H+ [cytosol] + phosphate [cytosol]
   Genes: g.2746.peg.461 or (g.2746.peg.137 or g.2746.peg.1590) or g.2746.peg.1079
   MetaNetX MNXR66739

51. Glycyl-L-glutamate transport via ABC system
   ATP [cytosol] + Glycyl-L-glutamate [extracellular space] + H2O [cytosol] => ADP [cytosol] + Glycyl-L-glutamate [cytosol] + H+ [cytosol] + phosphate [cytosol]
   Genes: g.2746.peg.461 or (g.2746.peg.137 or g.2746.peg.1590) or g.2746.peg.1079
   MetaNetX MNXR66729

52. Transport of Glycylleucine by the Apical Pept1 Amino Acid Transporters
   Glycylleucine [extracellular space] + H+ [extracellular space] => Glycylleucine [cytosol] + H+ [cytosol]
   Genes: g.2746.peg.461 or (g.2746.peg.137 or g.2746.peg.1590) or g.2746.peg.1079
   MetaNetX MNXR100350

53. Glycyl-L-methionine transport via ABC system
   ATP [cytosol] + Glycyl-L-methionine [extracellular space] + H2O [cytosol] => ADP [cytosol] + Glycyl-L-methionine [cytosol] + H+ [cytosol] + phosphate [cytosol]
   Genes: g.2746.peg.461 or (g.2746.peg.1590 or g.2746.peg.137) or g.2746.peg.1079
   MetaNetX MNXR66730

54. Glycyl-L-phenylalanine transport via ABC system
   ATP [cytosol] + Glycylphenylalanine [extracellular space] + H2O [cytosol] => ADP [cytosol] + Glycylphenylalanine [cytosol] + H+ [cytosol] + phosphate [cytosol]
   Genes: g.2746.peg.461 or (g.2746.peg.1590 or g.2746.peg.137) or g.2746.peg.1079
   MetaNetX MNXR29610

55. Glycyl-L-proline transport via ABC system
   ATP [cytosol] + Glycylproline [extracellular space] + H2O [cytosol] => ADP [cytosol] + Glycylproline [cytosol] + H+ [cytosol] + phosphate [cytosol]
   Genes: g.2746.peg.461 or (g.2746.peg.137 or g.2746.peg.1590) or g.2746.peg.1079
   MetaNetX MNXR27780

56. Glycyl-L-tyrosine transport via ABC system
   ATP [cytosol] + Glycyl-L-tyrosine [extracellular space] + H2O [cytosol] => ADP [cytosol] + Glycyl-L-tyrosine [cytosol] + H+ [cytosol] + phosphate [cytosol]
   Genes: g.2746.peg.461 or (g.2746.peg.1590 or g.2746.peg.137) or g.2746.peg.1079
   MetaNetX MNXR29611

57. Glycine Reversible Transport via Proton Symport
   Glycine [extracellular space] + H+ [extracellular space] <=> Glycine [cytosol] + H+ [cytosol]
   Genes: 644284.3.575_7.peg
   MetaNetX MNXR100368

58. guanine transport in via proton symport
   Guanine [extracellular space] + H+ [extracellular space] => Guanine [cytosol] + H+ [cytosol]

59. H2O Transport via Diffusion
   H2O [extracellular space] <=> H2O [cytosol]
   MetaNetX MNXR98641

60. Heme transport via ABC system, EC 3.6.3.41
   ATP [cytosol] + H2O [cytosol] + Protoheme [extracellular space] => ADP [cytosol] + H+ [cytosol] + Protoheme [cytosol] + phosphate [cytosol]
   MetaNetX MNXR76153

61. Mercury (Hg+2) ABC transporter
   ATP [cytosol] + H2O [cytosol] + Hg2+ [cytosol] => ADP [cytosol] + H+ [cytosol] + Hg2+ [extracellular space] + phosphate [cytosol]
   Genes: g.2746.peg.682
   MetaNetX MNXR2956

62. L-histidine reversible transport via proton symport
   H+ [extracellular space] + L-histidine [extracellular space] <=> H+ [cytosol] + L-histidine [cytosol]
   MetaNetX MNXR2972

63. Hypoxanthine transport irreversible
   Hypoxanthine [extracellular space] => Hypoxanthine [cytosol]
   Genes: g.2746.peg.314

64. L-isoleucine reversible transport via proton symport
   H+ [extracellular space] + L-isoleucine [extracellular space] <=> H+ [cytosol] + L-isoleucine [cytosol]
   Genes: (g.2746.peg.747 or g.2746.peg.446 or g.2746.peg.586) or g.2746.peg.1
   MetaNetX MNXR3095

65. Transport of L-Isoleucine  via Sodium Symport
   L-isoleucine [extracellular space] + Sodium [extracellular space] => L-isoleucine [cytosol] + Sodium [cytosol]
   Genes: 644284.3.1136_27.peg or 644284.3.1137_27.peg or 644284.3.1138_27.peg
   MetaNetX MNXR100823

66. Transport of Inositol via Proton Symport, EC 2.6.1.42
   H+ [extracellular space] + myo-inositol [extracellular space] <=> H+ [cytosol] + myo-inositol [cytosol]
   Genes: g.2746.peg.1561
   MetaNetX MNXR3112

67. lactose transport via ABC system (import)
   ATP [cytosol] + H2O [cytosol] + Lactose [extracellular space] => ADP [cytosol] + H+ [cytosol] + Lactose [cytosol] + phosphate [cytosol]
   MetaNetX MNXR3207

68. L-leucine reversible transport via proton symport
   H+ [extracellular space] + L-leucine [extracellular space] <=> H+ [cytosol] + L-leucine [cytosol]
   Genes: (g.2746.peg.586 or g.2746.peg.446 or g.2746.peg.747) or g.2746.peg.1
   MetaNetX MNXR3223

69. Transport of L-Leucine via Sodium Symport
   L-leucine [extracellular space] + Sodium [extracellular space] => L-leucine [cytosol] + Sodium [cytosol]
   Genes: 644284.3.1136_27.peg or 644284.3.1137_27.peg or 644284.3.1138_27.peg
   MetaNetX MNXR101056

70. L-lysine reversible transport via proton symport
   H+ [extracellular space] + L-lysine [extracellular space] <=> H+ [cytosol] + L-lysine [cytosol]
   MetaNetX MNXR3355

71. L-Lactate Reversible Transport via Proton Symport
   H+ [extracellular space] + L-lactate [extracellular space] <=> H+ [cytosol] + L-lactate [cytosol]
   Genes: g.2746.peg.830
   MetaNetX MNXR101277

72. maltohexaose transport via ABC system
   ATP [cytosol] + H2O [cytosol] + Maltohexaose [extracellular space] => ADP [cytosol] + H+ [cytosol] + Maltohexaose [cytosol] + phosphate [cytosol]
   Genes: g.2746.peg.1470 or g.2746.peg.1307 or g.2746.peg.1570
   MetaNetX MNXR55687

73. Maltotriose transport via ABC system, EC 3.6.3
   ATP [cytosol] + H2O [cytosol] + maltotriose [extracellular space] => ADP [cytosol] + H+ [cytosol] + maltotriose [cytosol] + phosphate [cytosol]
   Genes: unknown gene and g.2746.peg.1570 and g.2746.peg.1307 and g.2746.peg.1470
   MetaNetX MNXR55689

74. maltose transport via ABC system, EC 3.6.3.19
   ATP [cytosol] + H2O [cytosol] + Maltose [extracellular space] => ADP [cytosol] + H+ [cytosol] + Maltose [cytosol] + phosphate [cytosol]
   Genes: g.2746.peg.1570 and g.2746.peg.1470 and g.2746.peg.1307
   MetaNetX MNXR3403

75. maltose transport via PEP:Pyr PTS
   Maltose [extracellular space] + Phosphoenolpyruvate [cytosol] => Maltose 6-phosphate [cytosol] + Pyruvate [cytosol]
   Genes: unknown gene and g.2746.peg.389 and unknown gene and g.2746.peg.288
   MetaNetX MNXR3404

76. mannotriose transport via ABC transporter
   ATP [cytosol] + H2O [cytosol] + mannotriose (beta-1,4) [extracellular space] => ADP [cytosol] + H+ [cytosol] + mannotriose (beta-1,4) [cytosol] + phosphate [cytosol]

77. mannose transport via ABC transporter
   ATP [cytosol] + H2O [cytosol] + D-Mannose [extracellular space] => ADP [cytosol] + H+ [cytosol] + D-Mannose [cytosol] + phosphate [cytosol]

78. D-mannose transport in via proton symport reversible
   H+ [extracellular space] + D-Mannose [extracellular space] <=> H+ [cytosol] + D-Mannose [cytosol]
   Genes: g.2746.peg.987
   MetaNetX MNXR3431

79. D-mannose transport via PEP:Pyr PTS
   D-Mannose [extracellular space] + Phosphoenolpyruvate [cytosol] => D-Mannose 6-phosphate [cytosol] + Pyruvate [cytosol]
   Genes: unknown gene and g.2746.peg.288 and unknown gene and g.2746.peg.389 and unknown gene
   MetaNetX MNXR3429

80. L-methionyl-L-alanine transport via ABC system
   ATP [cytosol] + H2O [cytosol] + L-methionyl-L-alanine [extracellular space] => ADP [cytosol] + H+ [cytosol] + L-methionyl-L-alanine [cytosol] + phosphate [cytosol]
   Genes: g.2746.peg.461 or (g.2746.peg.137 or g.2746.peg.1590) or g.2746.peg.1079
   MetaNetX MNXR79907

81. D-methionine transport via ABC system
   ATP [cytosol] + H2O [cytosol] + D-Methionine [extracellular space] => ADP [cytosol] + H+ [cytosol] + D-Methionine [cytosol] + phosphate [cytosol]
   Genes: unknown gene and g.2746.peg.1619 and g.2746.peg.1449
   MetaNetX MNXR3489

82. L-methionine S-oxide transport via ABC system
   ATP [cytosol] + H2O [cytosol] + L-Methionine Sulfoxide [extracellular space] => ADP [cytosol] + H+ [cytosol] + L-Methionine Sulfoxide [cytosol] + phosphate [cytosol]
   Genes: g.2746.peg.1619 and g.2746.peg.1449 and unknown gene
   MetaNetX MNXR3496

83. L-methionine R-oxide transport via ABC system
   ATP [cytosol] + H2O [cytosol] + L-methionine-R-sulfoxide [extracellular space] => ADP [cytosol] + H+ [cytosol] + L-methionine-R-sulfoxide [cytosol] + phosphate [cytosol]
   Genes: unknown gene and g.2746.peg.1619 and g.2746.peg.1449
   MetaNetX MNXR27805

84. L-methionine transport via ABC system
   ATP [cytosol] + H2O [cytosol] + L-methionine [extracellular space] => ADP [cytosol] + H+ [cytosol] + L-methionine [cytosol] + phosphate [cytosol]
   Genes: 644284.3.991_23.peg or 644284.3.992_24.peg or 644284.3.994_25.peg
   MetaNetX MNXR3503

85. Menaquinone Secretion/ Uptake (Menaquinone 8)
   Menaquinone 8 [cytosol] <=> Menaquinone 8 [extracellular space]

86. mannitol transport via PEP:Pyr PTS
   D-Mannitol [extracellular space] + Phosphoenolpyruvate [cytosol] => D-Mannitol 1-phosphate [cytosol] + Pyruvate [cytosol]
   Genes: unknown gene and g.2746.peg.389 and unknown gene and g.2746.peg.288 and unknown gene
   MetaNetX MNXR38088

87. manganese transport via ABC system, EC 3.6.3.35
   ATP [cytosol] + H2O [cytosol] + Mn2+ [extracellular space] => ADP [cytosol] + H+ [cytosol] + Mn2+ [cytosol] + phosphate [cytosol]
   Genes: g.2746.peg.866 and unknown gene and (g.2746.peg.334 or g.2746.peg.542) and (g.2746.peg.1589 or g.2746.peg.408)
   MetaNetX MNXR19986

88. Nicotinic acid transport by proton symport reversible
   H+ [cytosol] + Nicotinate [cytosol] <=> H+ [extracellular space] + Nicotinate [extracellular space]

89. Sodium Proton Antiporter (H:Na Is 1:1)
   H+ [extracellular space] + Sodium [cytosol] <=> H+ [cytosol] + Sodium [extracellular space]
   Genes: g.2746.peg.85 or g.2746.peg.1513 or g.2746.peg.227
   MetaNetX MNXR101803

90. Transport of Ammonium ion, EC 3.2.1.18
   Ammonium [extracellular space] <=> Ammonium [cytosol]
   MetaNetX MNXR82602

91. O2 Transport (Diffusion)
   O2 [extracellular space] <=> O2 [cytosol]
   MetaNetX MNXR102090

92. Octadecanoate transport via proton symport
   H+ [extracellular space] + octadecanoate (n-C18:0) [extracellular space] => H+ [cytosol] + octadecanoate (n-C18:0) [cytosol]
   MetaNetX MNXR3943

93. Lead (Pb+2) ABC transporter
   ATP [cytosol] + H2O [cytosol] + Lead [cytosol] => ADP [cytosol] + H+ [cytosol] + Lead [extracellular space] + phosphate [cytosol]
   Genes: g.2746.peg.682
   MetaNetX MNXR94339

94. L-phenylalanine reversible transport via proton symport
   H+ [extracellular space] + L-phenylalanine [extracellular space] <=> H+ [cytosol] + L-phenylalanine [cytosol]
   MetaNetX MNXR29122

95. phosphate transport via ABC system, EC 3.6.3.27
   ATP [cytosol] + H2O [cytosol] + phosphate [extracellular space] => ADP [cytosol] + H+ [cytosol] + 2 phosphate [cytosol]
   Genes: g.2746.peg.412 and g.2746.peg.788 and g.2746.peg.814 and g.2746.peg.68
   MetaNetX MNXR4293

96. Transport of Orthophosphate, EC 3.2.1.18
   H+ [extracellular space] + phosphate [extracellular space] <=> H+ [cytosol] + phosphate [cytosol]
   Genes: g.2746.peg.270
   MetaNetX MNXR4295

97. Pantothenate transport via ECF transporter
   ATP [cytosol] + H2O [cytosol] + (R)-Pantothenate [extracellular space] => ADP [cytosol] + H+ [cytosol] + phosphate [cytosol] + (R)-Pantothenate [cytosol]

98. Pantothenate sodium symporter
   Sodium [extracellular space] + (R)-Pantothenate [extracellular space] => Sodium [cytosol] + (R)-Pantothenate [cytosol]
   Genes: 644284.3.995.peg
   MetaNetX MNXR103054

99. Diphosphate exporter
   Diphosphate [cytosol] => Diphosphate [extracellular space]
   Genes: g.2746.peg.270

100. L-Proline Reversible Transport via Proton Symport
   H+ [extracellular space] + L-proline [extracellular space] <=> H+ [cytosol] + L-proline [cytosol]
   MetaNetX MNXR103211

101. Putrescine-ABC transport, EC 3.6.3.31
   ATP [cytosol] + H2O [cytosol] + Putrescine [extracellular space] => ADP [cytosol] + H+ [cytosol] + phosphate [cytosol] + Putrescine [cytosol]
   Genes: unknown genes and g.2746.peg.1178 and unknown genes
   MetaNetX MNXR29076

102. Pyridoxamine transport via ECF transporter
   ATP [cytosol] + H2O [cytosol] + Pyridoxamine [extracellular space] => ADP [cytosol] + H+ [cytosol] + phosphate [cytosol] + Pyridoxamine [cytosol]

103. Pyridoxine transport via ECF transporter
   ATP [cytosol] + H2O [cytosol] + Pyridoxine [extracellular space] => ADP [cytosol] + H+ [cytosol] + phosphate [cytosol] + Pyridoxine [cytosol]

104. Pyridoxal transport via ECF transporter
   ATP [cytosol] + H2O [cytosol] + Pyridoxal [extracellular space] => ADP [cytosol] + H+ [cytosol] + phosphate [cytosol] + Pyridoxal [cytosol]

105. Ubiquinone-8 uptake via ABC transporter
   ATP [cytosol] + H2O [cytosol] + Ubiquinone-8 [extracellular space] => ADP [cytosol] + H+ [cytosol] + phosphate [cytosol] + Ubiquinone-8 [cytosol]

106. Riboflavin Transport (ATP Dependent)
   ATP [cytosol] + H2O [cytosol] + Riboflavin [extracellular space] => ADP [cytosol] + H+ [cytosol] + phosphate [cytosol] + Riboflavin [cytosol]
   Genes: 644284.3."842_28.peg or 644284.3.843_29".peg
   MetaNetX MNXR104031

107. salicin transport via PEP:Pyr PTS
   Phosphoenolpyruvate [cytosol] + Salicin [extracellular space] => Pyruvate [cytosol] + Salicin 6-phosphate [cytosol]
   Genes: g.2746.peg.214 and g.2746.peg.214 and g.2746.peg.288 and g.2746.peg.214 and g.2746.peg.389
   MetaNetX MNXR55898

108. D sorbitol transport via PEPPyr PTS
   Phosphoenolpyruvate [cytosol] + D-glucitol [extracellular space] => Pyruvate [cytosol] + D-Sorbitol 6-phosphate [cytosol]
   Genes: g.2746.peg.288 and unknown genes and g.2746.peg.389
   MetaNetX MNXR4785

109. L-serine reversible transport via proton symport
   H+ [extracellular space] + L-serine [extracellular space] <=> H+ [cytosol] + L-serine [cytosol]
   Genes: g.2746.peg.1100
   MetaNetX MNXR104352

110. Siroheme transport via ABC system
   ATP [cytosol] + H2O [cytosol] + Siroheme [extracellular space] => ADP [cytosol] + H+ [cytosol] + phosphate [cytosol] + Siroheme [cytosol]

111. sulfate transport in via proton symport
   H+ [extracellular space] + sulfate [extracellular space] <=> H+ [cytosol] + sulfate [cytosol]
   Genes: g.2746.peg.268
   MetaNetX MNXR4870

112. spermidine transport via ABC system, EC 3.6.3.31
   ATP [cytosol] + H2O [cytosol] + Spermidine [extracellular space] => ADP [cytosol] + H+ [cytosol] + phosphate [cytosol] + Spermidine [cytosol]
   Genes: unknown genes and g.2746.peg.1178 and unknown gene
   MetaNetX MNXR29075

113. stachyose transport via ABC system (import)
   ATP [cytosol] + H2O [cytosol] + Stachyose [extracellular space] => ADP [cytosol] + H+ [cytosol] + phosphate [cytosol] + Stachyose [cytosol]

114. succinate transport via proton symport
   H+ [extracellular space] + Succinate [extracellular space] <=> H+ [cytosol] + Succinate [cytosol]
   MetaNetX MNXR4949

115. sucrose transport via PEP:Pyr PTS, EC 2.7.1.69
   Phosphoenolpyruvate [cytosol] + Sucrose [extracellular space] => Pyruvate [cytosol] + Sucrose 6-phosphate [cytosol]
   Genes: g.2746.peg.288 and unknown genes and g.2746.peg.389
   MetaNetX MNXR4963

116. Thymidine Transport in via Proton Symport Reversible
   H+ [extracellular space] + Thymidine [extracellular space] <=> H+ [cytosol] + Thymidine [cytosol]
   MetaNetX MNXR5042

117. thiamine transport via ABC system
   ATP [cytosol] + H2O [cytosol] + Thiamin [extracellular space] => ADP [cytosol] + H+ [cytosol] + phosphate [cytosol] + Thiamin [cytosol]
   Genes: 644284.3.155_39.peg
   MetaNetX MNXR5051

118. Thiamine Transport in via Proton Antiport
   H+ [cytosol] + Thiamin [extracellular space] <=> H+ [extracellular space] + Thiamin [cytosol]
   Genes: g.2746.peg.594
   MetaNetX MNXR104829

119. L-threonine reversible transport via proton symport
   H+ [extracellular space] + L-threonine [extracellular space] <=> H+ [cytosol] + L-threonine [cytosol]
   MetaNetX MNXR5067

120. trehalose transport via PEP:Pyr PTS, EC 2.7.1.69
   Phosphoenolpyruvate [cytosol] + Trehalose [extracellular space] => Pyruvate [cytosol] + alpha,alpha-Trehalose 6-phosphate [cytosol]
   Genes: g.2746.peg.389 and unknown gene and g.2746.peg.288 and unknown gene
   MetaNetX MNXR5126

121. L-tryptophan reversible transport via proton symport
   H+ [extracellular space] + L-tryptophan [extracellular space] <=> H+ [cytosol] + L-tryptophan [cytosol]
   MetaNetX MNXR5145

122. L-tyrosine reversible transport via proton symport
   H+ [extracellular space] + L-tyrosine [extracellular space] <=> H+ [cytosol] + L-tyrosine [cytosol]
   MetaNetX MNXR5180

123. uracil transport in via proton symport
   H+ [extracellular space] + uracil [extracellular space] => H+ [cytosol] + uracil [cytosol]
   Genes: g.2746.peg.594

124. L-valine reversible transport via proton symport
   H+ [extracellular space] + L-valine [extracellular space] <=> H+ [cytosol] + L-valine [cytosol]
   Genes: (g.2746.peg.747 or g.2746.peg.446 or g.2746.peg.586) or g.2746.peg.1
   MetaNetX MNXR5323

125. L-Valine Transport in via Sodium Symport
   Sodium [extracellular space] + L-valine [extracellular space] => Sodium [cytosol] + L-valine [cytosol]
   Genes: 644284.3.1136_27.peg or 644284.3.1137_27.peg or 644284.3.1138_27.peg
   MetaNetX MNXR105189

126. zinc transport via ABC system, EC 3.6.3.5
   ATP [cytosol] + H2O [cytosol] + Zinc [extracellular space] => ADP [cytosol] + H+ [cytosol] + phosphate [cytosol] + Zinc [cytosol]
   Genes: (g.2746.peg.1241 or g.2746.peg.1486) and (g.2746.peg.1526 or g.2746.peg.1323) and (g.2746.peg.1671 or g.2746.peg.1078)
   MetaNetX MNXR5385

127. Major Facilitator (Mfs) Tcdb:2.A.18.6.3
   L-glutamate [extracellular space] + Sodium [extracellular space] => L-glutamate [cytosol] + Sodium [cytosol]
   Genes: g.2746.peg.95

128. Major Facilitator(MFS) TCDB:2.A.1.14.6
   Chloride [extracellular space] <=> Chloride [cytosol]
   MetaNetX MNXR1218

129. 7-Aminoclonazepam transport, reversible, hypothetical reaction
   7-Aminoclonazepam [extracellular space] <=> 7-Aminoclonazepam [cytosol]

130. 7-Amino Nitrozepam transport, reversible, hypothetical reaction
   7-Amino Nitrozepam [extracellular space] <=> 7-Amino Nitrozepam [cytosol]

131. Chloramphenicol transport, reversible, hypothetical reaction
   Chloramphenicol [extracellular space] <=> Chloramphenicol [cytosol]

132. Clonazepam transport, reversible, hypothetical reaction
   Clonazepam [extracellular space] <=> Clonazepam [cytosol]

133. Nitrosochloramphenicol transport, reversible, hypothetical reaction
   Nitrosochloramphenicol [extracellular space] <=> Nitrosochloramphenicol [cytosol]

134. Nitrazepam transport, reversible, hypothetical reaction
   Nitrazepam, Benzalin, Neozepam [extracellular space] <=> Nitrazepam, Benzalin, Neozepam [cytosol]

135. Copper transport via ABC system, EC 3.6.3.4
   ATP [cytosol] + Cu2+ [extracellular space] + H2O [cytosol] => ADP [cytosol] + Cu2+ [cytosol] + H+ [cytosol] + phosphate [cytosol]
   Genes: g.2746.peg.682
   MetaNetX MNXR19990

136. Copper export via ATPase, EC 3.6.3, 3.6.3.4
   ATP [cytosol] + Cu2+ [cytosol] + H2O [cytosol] => ADP [cytosol] + Cu2+ [extracellular space] + H+ [cytosol] + phosphate [cytosol]
   Genes: g.2746.peg.682
   MetaNetX MNXR19990

137. potassium transport via uniport reversible (facilitated diffusion)
   potassium [extracellular space] <=> potassium [cytosol]
   MetaNetX MNXR3189

138. potassium proton antiporter irreversible
   H+ [extracellular space] + potassium [cytosol] => H+ [cytosol] + potassium [extracellular space]
   Genes: (g.2746.peg.568 or g.2746.peg.793) or (g.2746.peg.467 or g.2746.peg.728 or g.2746.peg.1567 or g.2746.peg.1231)

139. magnesium transport via ABC system, EC 3.6.3.2
   ATP [cytosol] + H2O [cytosol] + magnesium [extracellular space] => ADP [cytosol] + H+ [cytosol] + magnesium [cytosol] + phosphate [cytosol]
   MetaNetX MNXR3513

140. magnesium transport in/out via permease (no H+)
   magnesium [cytosol] <=> magnesium [extracellular space]
   Genes: g.2746.peg.653
   MetaNetX MNXR3516

141. D-ribose transport out via ABC system
   ATP [cytosol] + H2O [cytosol] + D-ribose [cytosol] => ADP [cytosol] + H+ [cytosol] + phosphate [cytosol] + D-ribose [extracellular space]
   Genes: unknown genes and (g.2746.peg.938 or g.2746.peg.992) and unknown gene
   MetaNetX MNXR69860

142. D-ribose transport via ABC system, EC 3.6.3.17
   ATP [cytosol] + H2O [cytosol] + D-ribose [extracellular space] => ADP [cytosol] + H+ [cytosol] + phosphate [cytosol] + D-ribose [cytosol]
   Genes: unknown genes and (g.2746.peg.938 or g.2746.peg.992) and unknown gene
   MetaNetX MNXR69860

Genes: g.2746.peg.841, g.2746.peg.288, g.2746.peg.389, g.2746.peg.461, g.2746.peg.1590, g.2746.peg.137, g.2746.peg.1079, 644284.3.575.peg, g.2746.peg.594, g.2746.peg.214, g.2746.peg.682, g.2746.peg.984, g.2746.peg.1100, g.2746.peg.938, g.2746.peg.992, g.2746.peg.1573, g.2746.peg.1070, g.2746.peg.1277, g.2746.peg.1340, g.2746.peg.1089, g.2746.peg.405, g.2746.peg.685, g.2746.peg.987, g.2746.peg.399, g.2746.peg.438, 644284.3.575_7.peg, g.2746.peg.314, g.2746.peg.747, g.2746.peg.446, g.2746.peg.586, g.2746.peg.1, 644284.3.1136_27.peg, 644284.3.1137_27.peg, 644284.3.1138_27.peg, g.2746.peg.1561, g.2746.peg.568, g.2746.peg.793, g.2746.peg.467, g.2746.peg.728, g.2746.peg.1567, g.2746.peg.1231, g.2746.peg.830, g.2746.peg.1470, g.2746.peg.1307, g.2746.peg.1570, g.2746.peg.1619, g.2746.peg.1449, 644284.3.991_23.peg, 644284.3.992_24.peg, 644284.3.994_25.peg, g.2746.peg.653, g.2746.peg.866, g.2746.peg.334, g.2746.peg.542, g.2746.peg.1589, g.2746.peg.408, g.2746.peg.85, g.2746.peg.1513, g.2746.peg.227, g.2746.peg.412, g.2746.peg.788, g.2746.peg.814, g.2746.peg.68, g.2746.peg.270, 644284.3.995.peg, g.2746.peg.1178, 644284.3."842_28.peg, 644284.3.843_29".peg, g.2746.peg.268, 644284.3.155_39.peg, g.2746.peg.1241, g.2746.peg.1486, g.2746.peg.1526, g.2746.peg.1323, g.2746.peg.1671, g.2746.peg.1078, g.2746.peg.95

Subsystem: Transport, extracellular